Organism: Nonomuraea rhodomycinica. Proteins placed by automatic annotation (unreviewed entries).

Sub-pathway: 2,5-dioxopentanoate from D-glucarate
Step 2 of 2: 5-dehydro-4-deoxyglucarate dehydratase (EC 4.2.1.41). Genes: HT134_09915 (A0A7Y6IMD3), HT134_09980 (A0A7Y6IMH8), HT134_27655 (A0A7Y6MDG8)
  5-dehydro-4-deoxy-D-glucarate + H(+) = 2,5-dioxopentanoate + CO2 + H2O [RHEA:24608]

Pathway: D-glucarate degradation (carbohydrate acid metabolism) in Nonomuraea rhodomycinica.
